L-alanine degradation via dehydrogenase pathway in Pseudofrankia inefficax

Class: Amino-acid degradation. Proteins placed by automatic annotation (unreviewed entries).

Sub-pathway: NH(3) and pyruvate from L-alanine
Step 1 of 1: alanine dehydrogenase (EC 1.4.1.1). Genes: FraEuI1c_2454 (E3J1G7)
  L-alanine + NAD(+) + H2O = pyruvate + NH4(+) + NADH + H(+) [RHEA:18405]
